L-rhamnose degradation in Rhizomicrobium palustre

Class: Carbohydrate degradation. Proteins placed by automatic annotation (unreviewed entries).

Sub-pathway: glycerone phosphate from L-rhamnose
Step 3 of 3: rhamnulose-1-phosphate aldolase (EC 4.1.2.19). Genes: rhaD (FHS83_002466, A0A846MZV1)
  L-rhamnulose 1-phosphate = (S)-lactaldehyde + dihydroxyacetone phosphate [RHEA:19689]
